L-serine biosynthesis in Loigolactobacillus backii

Class: Amino-acid biosynthesis. Proteins placed by automatic annotation (unreviewed entries).

Sub-pathway: L-serine from 3-phospho-D-glycerate
Step 1 of 3: phosphoglycerate dehydrogenase (EC 1.1.1.95); 2-oxoglutarate reductase (EC 1.1.1.399). Genes: AYR53_00005 (A0A192GZ20)
  (2R)-3-phosphoglycerate + NAD(+) = 3-phosphooxypyruvate + NADH + H(+) [RHEA:12641]
  (R)-2-hydroxyglutarate + NAD(+) = 2-oxoglutarate + NADH + H(+) [RHEA:49612]
Step 2 of 3: phosphoserine transaminase (EC 2.6.1.52). Genes: serC (AYR53_00010, A0A192GXN6)
  O-phospho-L-serine + 2-oxoglutarate = 3-phosphooxypyruvate + L-glutamate [RHEA:14329]
  4-(phosphooxy)-L-threonine + 2-oxoglutarate = (R)-3-hydroxy-2-oxo-4-phosphooxybutanoate + L-glutamate [RHEA:16573]
